EMBL GEMs Geodermatophilus obscurus DSM 43160: Citric Acid Cycle
Organism: Geodermatophilus obscurus DSM 43160
13 reactions and 16 genes.
The model file names no subsystems; reactions are grouped by the subsystem or pathway that their identifiers have in BiGG, VMH, KEGG or MetaCyc, so a group may be only a fragment of its pathway.

1. Oxoglutarate dehydrogenase (dihydrolipoamide S-succinyltransferase) (AKGDb), EC 2.3.1.61
   CoA + S Succinyldihydrolipoamide → Succinyl-CoA + Dihydrolipoamide  (cytosol)
   Genes: WP_012949393.1 or WP_012950813.1

2. Succinyl-CoA synthetase (ADP-forming) (SUCOAS), EC 6.2.1.5
   ATP + CoA + Succinate ⇌ ADP + Phosphate + Succinyl-CoA  (cytosol)
   Genes: WP_012950402.1 and WP_012950403.1

3. Fumarase (FUM), EC 4.2.1.2
   Fumarate + H2O ⇌ L-Malate  (cytosol)
   Genes: WP_012947202.1

4. Malate dehydrogenase (MDH), EC 1.1.1.37
   L-Malate + NAD+ ⇌ H+ + NADH + Oxaloacetate  (cytosol)
   Genes: WP_012950393.1 or WP_081448929.1

5. Citrate synthase (CS), EC 2.3.3.3
   Acetyl-CoA + H2O + Oxaloacetate → Citrate + CoA + H+  (cytosol)
   Genes: WP_012947035.1 or WP_012947201.1

6. Aconitase (ACONT), EC 4.2.1.3
   Citrate ⇌ Isocitrate  (cytosol)
   Genes: WP_012948204.1 or WP_012948893.1

7. Aconitase (half-reaction B, Isocitrate hydro-lyase) (ACONTb), EC 4.2.1.3
   Cis-Aconitate + H2O ⇌ Isocitrate  (cytosol)
   Genes: WP_012948893.1

8. Isocitrate dehydrogenase (NADP) (ICDHyr), EC 1.1.1.42
   Isocitrate + NADP+ ⇌ 2-Oxoglutarate + CO2 + NADPH  (cytosol)
   Genes: WP_012950392.1

9. 2 oxoglutarate decarboxylase (OXGDC), EC 4.1.1.71
   2-Oxoglutarate + H+ → CO2 + Succinic semialdehyde  (cytosol)
   Genes: WP_012950158.1

10. Aconitase (half-reaction A, Citrate hydro-lyase) (ACONTa), EC 4.2.1.3
   Citrate ⇌ Cis-Aconitate + H2O  (cytosol)
   Genes: WP_012948893.1

11. Citrate lyase (CITL), EC 4.1.3.6
   Citrate → Acetate + Oxaloacetate  (cytosol)
   Genes: WP_081448951.1

12. Malate dehydrogenase (ubiquinone 8 as acceptor) (MDH2)
   L-Malate + Ubiquinone-8 → Oxaloacetate + Ubiquinol-8  (cytosol)
   Genes: WP_012948509.1 or WP_081448907.1

13. Malate dehydrogenase (menaquinone 8 as acceptor) (MDH3)
   L-Malate + Menaquinone 8 → Menaquinol 8 + Oxaloacetate  (cytosol)
   Genes: WP_012948509.1 or WP_081448907.1

Genes: WP_012948204.1, WP_012948893.1, WP_012949393.1, WP_012950813.1, WP_081448951.1, WP_012947035.1, WP_012947201.1, WP_012947202.1, WP_012950392.1, WP_012950393.1, WP_081448929.1, WP_012948509.1, WP_081448907.1, WP_012950158.1, WP_012950402.1, WP_012950403.1